Organism: Davidia involucrata
Source: MapMan bin assignment (PLAZA 5.0)

Component RPT1 (2):
Dinv37813, Dinv20373

Component RPT2 (2):
Dinv19235 Dinv43030

Component RPT3 (2):
Dinv25361, Dinv28747

Component RPT4 (3):
Dinv31787, Dinv39457, Dinv42037

Component RPT5 (2):
Dinv40336, Dinv30813

Component RPT6 (3):
Dinv41548, Dinv36577, Dinv11604

MapMan bin: Protein homeostasis > ubiquitin-proteasome system > 26S proteasome > 19S regulatory particle > ATPase components
Identifier: 19.2.5.2.1
Parent bin: Protein homeostasis > ubiquitin-proteasome system > 26S proteasome > 19S regulatory particle
Child terms with annotated genes: Protein homeostasis > ubiquitin-proteasome system > 26S proteasome > 19S regulatory particle > ATPase components > regulatory component RPT1 (2); Protein homeostasis > ubiquitin-proteasome system > 26S proteasome > 19S regulatory particle > ATPase components > regulatory component RPT2 (2); Protein homeostasis > ubiquitin-proteasome system > 26S proteasome > 19S regulatory particle > ATPase components > regulatory component RPT3 (2); Protein homeostasis > ubiquitin-proteasome system > 26S proteasome > 19S regulatory particle > ATPase components > regulatory component RPT4 (3); Protein homeostasis > ubiquitin-proteasome system > 26S proteasome > 19S regulatory particle > ATPase components > regulatory component RPT5 (2); Protein homeostasis > ubiquitin-proteasome system > 26S proteasome > 19S regulatory particle > ATPase components > regulatory component RPT6 (3)
